L-isoleucine biosynthesis in Devosia elaeis

Class: Amino-acid biosynthesis. Proteins placed by automatic annotation (unreviewed entries).

Sub-pathway: 2-oxobutanoate from L-threonine
Step 1 of 1: threonine ammonia-lyase (EC 4.3.1.19). Genes: ilvA (A3840_11185, A0A178HYN6)
  L-threonine = 2-oxobutanoate + NH4(+) [RHEA:22108]

Sub-pathway: 2-oxobutanoate from pyruvate
Step 1 of 3: (R)-citramalate synthase (EC 2.3.3.21). Genes: A3840_03325 (A0A178I2F3)
  pyruvate + acetyl-CoA + H2O = (3R)-citramalate + CoA + H(+) [RHEA:19045]

Sub-pathway: L-isoleucine from 2-oxobutanoate
Step 1 of 4: acetolactate synthase (EC 2.2.1.6). Genes: A3840_13745 (A0A178HTS4), A3840_13740 (A0A178HVL0)
  2 pyruvate + H(+) = (2S)-2-acetolactate + CO2 [RHEA:25249]
Step 2 of 4: ketol-acid reductoisomerase (NADP(+)) (EC 1.1.1.86); ketol-acid reductoisomerase [NAD(P)(+)] (EC 1.1.1.383). Genes: ilvC (A3840_13695, A0A178HTR3)
  (2R)-2,3-dihydroxy-3-methylbutanoate + NADP(+) = (2S)-2-acetolactate + NADPH + H(+) [RHEA:22068]
  (2R,3R)-2,3-dihydroxy-3-methylpentanoate + NADP(+) = (S)-2-ethyl-2-hydroxy-3-oxobutanoate + NADPH + H(+) [RHEA:13493]
Step 3 of 4: dihydroxy-acid dehydratase (EC 4.2.1.9). Genes: ilvD (A3840_08145, A0A178HY86)
  (2R,3R)-2,3-dihydroxy-3-methylpentanoate = (S)-3-methyl-2-oxopentanoate + H2O [RHEA:27694]
  (2R)-2,3-dihydroxy-3-methylbutanoate = 3-methyl-2-oxobutanoate + H2O [RHEA:24809]
Step 4 of 4: branched-chain-amino-acid transaminase (EC 2.6.1.42). Genes: ilvE (A3840_16380, A0A178HP03)
  L-isoleucine + 2-oxoglutarate = (S)-3-methyl-2-oxopentanoate + L-glutamate [RHEA:24801]
  L-leucine + 2-oxoglutarate = 4-methyl-2-oxopentanoate + L-glutamate [RHEA:18321]
  L-valine + 2-oxoglutarate = 3-methyl-2-oxobutanoate + L-glutamate [RHEA:24813]
